AMP biosynthesis via de novo pathway in Conchiformibius steedae

Class: Purine metabolism. Proteins placed by automatic annotation (unreviewed entries).

Sub-pathway: AMP from IMP
Step 1 of 2: adenylosuccinate synthase (EC 6.3.4.4). Genes: purA (EII21_08035, A0A3P2A2Y6)
  IMP + L-aspartate + GTP = N(6)-(1,2-dicarboxyethyl)-AMP + GDP + phosphate + 2 H(+) [RHEA:15753]
Step 2 of 2: adenylosuccinate lyase (EC 4.3.2.2). Genes: EII21_00135 (A0A3P2A7Y3)
  (2S)-2-[5-amino-1-(5-phospho-beta-D-ribosyl)imidazole-4-carboxamido]succinate = 5-amino-1-(5-phospho-beta-D-ribosyl)imidazole-4-carboxamide + fumarate [RHEA:23920]
  N(6)-(1,2-dicarboxyethyl)-AMP = fumarate + AMP [RHEA:16853]
